ZBTB42: predicted functional interactions
Reactome functional interaction network. Organism: Homo sapiens.

- ZBTB42 has a predicted functional interaction (classifier score) with CTBP2 (0.91), KANK2 (0.91), KLF16 (0.93), NACC1 (0.93), SCRT1 (0.89), SNAI3 (0.89), ZBTB18 (0.93), ZBTB4 (0.89), ZBTB45 (0.93), ZBTB5 (0.93), ZBTB7B (0.96), ZBTB8A (0.93), ZFP3 (0.89), ZFP41 (0.89), ZFP57 (0.89), ZFP69 (0.89), ZNF10 (0.89), ZNF124 (0.89), ZNF142 (0.89), ZNF169 (0.94), ZNF180 (0.89), ZNF182 (0.89), ZNF19 (0.89), ZNF20 (0.89), ZNF239 (0.89), ZNF248 (0.89), ZNF25 (0.89), ZNF266 (0.89), ZNF337 (0.89), ZNF343 (0.89), ZNF362 (0.89), ZNF391 (0.89), ZNF398 (0.89), ZNF404 (0.89), ZNF425 (0.89), ZNF439 (0.89), ZNF440 (0.89), ZNF491 (0.89), ZNF496 (0.89), ZNF529 (0.89), ZNF550 (0.89), ZNF554 (0.89), ZNF555 (0.89), ZNF556 (0.89), ZNF557 (0.89), ZNF558 (0.89), ZNF559 (0.89), ZNF560 (0.89), ZNF566 (0.89), ZNF582 (0.89), ZNF596 (0.89), ZNF599 (0.89), ZNF614 (0.89), ZNF619 (0.89), ZNF620 (0.89), ZNF669 (0.89), ZNF674 (0.89), ZNF684 (0.89), ZNF69 (0.89), ZNF70 (0.89), ZNF705A (0.89), ZNF705G (0.89), ZNF749 (0.89), ZNF75A (0.89), ZNF764 (0.89), ZNF768 (0.89), ZNF77 (0.89), ZNF778 (0.89), ZNF785 (0.89), ZNF79 (0.89), ZNF80 (0.89), ZNF844 (0.89), ZNF846 (0.89), ZNF875 (0.89), ZNF891 (0.89), ZSCAN2 (0.89).